Type IVB secretion/DNA transfer system in Parvularcula bermudensis HTCC2503

Genome GCF_000152825.2 (Alphaproteobacteria); 1 of 7 orthologous groups present.

- DotG, Type IVB secretion/DNA transfer system protein DotG/IcmE, contains pentapeptide repeats (COG1357): PB2503_RS05705 (WP_013300283.1, 552 aa), PB2503_RS07895 (WP_013300712.1, 284 aa), PB2503_RS14880 (WP_083811074.1, 441 aa)
Not found in this genome: DotC (COG6034), DotD (COG6035), DotE (COG6036), DotF (COG6037), DotH (COG6038), DotN (COG6039)
